Organism: Paraperlucidibaca baekdonensis. Proteins placed by automatic annotation (unreviewed entries).

Member: diacylglycerol O-acyltransferase (EC 2.3.1.20). Genes: DFR26_1551 (A0A3E0H387), DFR26_1098 (A0A3E0H637), DFR26_0202 (A0A3E0H8E5)
  an acyl-CoA + a 1,2-diacyl-sn-glycerol = a triacyl-sn-glycerol + CoA [RHEA:10868]

Pathway: triacylglycerol biosynthesis (glycerolipid metabolism) in Paraperlucidibaca baekdonensis.
